Ribosome 50S subunit in Gluconobacter oxydans DSM 3504

Genome GCF_000583855.1 (Alphaproteobacteria); 33 of 33 orthologous groups present.

- RplA, Ribosomal protein L1 (COG0081): GLS_RS02065 (WP_011251974.1, 230 aa)
- RplB, Ribosomal protein L2 (COG0090): GLS_RS02005 (WP_011251963.1, 276 aa)
- RplC, Ribosomal protein L3 (COG0087): GLS_RS02020 (WP_041110841.1, 227 aa)
- RplD, Ribosomal protein L4 (COG0088): GLS_RS02015 (WP_011251965.1, 204 aa)
- RplE, Ribosomal protein L5 (COG0094): GLS_RS01960 (WP_011251954.1, 187 aa)
- RplF, Ribosomal protein L6P/L9E (COG0097): GLS_RS01945 (WP_011251951.1, 178 aa)
- RplI, Ribosomal protein L9 (COG0359): GLS_RS01640 (WP_011251890.1, 196 aa)
- RplJ, Ribosomal protein L10 (COG0244): GLS_RS02060 (WP_041110860.1, 174 aa)
- RplK, Ribosomal protein L11 (COG0080): GLS_RS02070 (WP_008852418.1, 144 aa)
- RplL, Ribosomal protein L7/L12 (COG0222): GLS_RS02055 (WP_041110858.1, 124 aa)
- RplM, Ribosomal protein L13 (COG0102): GLS_RS02375 (WP_011252036.1, 157 aa)
- RplN, Ribosomal protein L14 (COG0093): GLS_RS01970 (WP_011251956.1, 122 aa)
- RplO, Ribosomal protein L15 (COG0200): GLS_RS01925 (WP_011251947.1, 162 aa)
- RplP, Ribosomal protein L16/L10AE (COG0197): GLS_RS01985 (WP_011251959.1, 138 aa)
- RplQ, Ribosomal protein L17 (COG0203): GLS_RS01895 (WP_011251941.1, 140 aa)
- RplR, Ribosomal protein L18 (COG0256): GLS_RS01940 (WP_011251950.1, 120 aa)
- RplS, Ribosomal protein L19 (COG0335): GLS_RS01100 (WP_041110658.1, 130 aa)
- RplT, Ribosomal protein L20 (COG0292): GLS_RS01430 (WP_011251849.1, 118 aa)
- RplU, Ribosomal protein L21 (COG0261): GLS_RS00830 (WP_011251736.1, 104 aa)
- RplV, Ribosomal protein L22 (COG0091): GLS_RS01995 (WP_011251961.1, 142 aa)
- RplW, Ribosomal protein L23 (COG0089): GLS_RS02010 (WP_172492046.1, 98 aa)
- RplX, Ribosomal protein L24 (COG0198): GLS_RS01965 (WP_011251955.1, 106 aa)
- RplY, Ribosomal protein L25 (general stress protein Ctc) (COG1825): GLS_RS06135 (WP_041111579.1, 219 aa)
- RpmA, Ribosomal protein L27 (COG0211): GLS_RS00835 (WP_008851550.1, 88 aa)
- RpmB, Ribosomal protein L28 (COG0227): GLS_RS00540 (WP_041110511.1, 100 aa)
- RpmC, Ribosomal protein L29 (COG0255): GLS_RS01980 (WP_011251958.1, 77 aa)
- RpmD, Ribosomal protein L30/L7E (COG1841): GLS_RS01930 (WP_011251948.1, 62 aa)
- RpmE, Ribosomal protein L31 (COG0254): GLS_RS12675 (WP_041112492.1, 75 aa)
- RpmF, Ribosomal protein L32 (COG0333): GLS_RS00590 (WP_011251715.1, 70 aa)
- RpmG, Ribosomal protein L33 (COG0267): GLS_RS12270 (WP_011253780.1, 55 aa)
- RpmH, Ribosomal protein L34 (COG0230): GLS_RS09805 (WP_011253345.1, 44 aa)
- RpmI, Ribosomal protein L35 (COG0291): GLS_RS01435 (WP_011251850.1, 67 aa)
- RpmJ, Ribosomal protein L36 (COG0257): GLS_RS04105 (WP_007281615.1, 41 aa)
